Ubiquinone and other terpenoid-quinone biosynthesis - Trichoplax adhaerens (placozoan)
KEGG pathway tad00130
Organism: Trichoplax adhaerens (placozoan) (Eukaryotes > Animals > other Eumetazoa > Placozoans)
Genes are placed on KEGG's reference pathway by orthology. The organism may not use every step.
Class: Metabolism > Metabolism of cofactors and vitamins

Ubiquinone (UQ), also called coenzyme Q, and plastoquinone (PQ) are electron carriers in oxidative phosphorylation and photosynthesis, respectively. The quinoid nucleus of ubiquinone is derived from the shikimate pathway; 4-hydroxybenzoate is directly formed from chorismate in bacteria, while it can be formed from either chorismate or tyrosine in yeast. The following biosynthesis of terpenoid moiety involves reactions of prenylation, decarboxylation, and three hydroxylations alternating with three methylations. The order of these reactions are somewhat different between bacteria and yeast. Phylloquinone (vitamin K1), menaquinone (vitamin K2), and tocopherol (vitamin E) are fat-soluble vitamins. Phylloquinone is a compound present in all photosynthetic plants serving as a cofactor for photosystem I-mediated electron transport. Menaquinone is an obligatory component of the electron-transfer pathway in bacteria.

Ubiquinone biosynthesis, eukaryotes, 4-hydroxybenzoate + polyprenyl-PP => ubiquinone (module M00128, complete in this genome)
1. 4-Hydroxybenzoate + all-trans-Polyprenyl diphosphate => 4-Hydroxy-3-polyprenylbenzoate. all-trans-Polyprenyl diphosphate + 4-Hydroxybenzoate <=> 4-Hydroxy-3-polyprenylbenzoate + Diphosphate (R05000, EC 2.5.1.39). Catalysed by 4-hydroxybenzoate polyprenyltransferase: TRIADDRAFT_25833.
2. 4-Hydroxy-3-polyprenylbenzoate => 3,4-Dihydroxy-5-polyprenylbenzoate. 4-Hydroxy-3-polyprenylbenzoate + 2 Reduced [2Fe-2S] ferredoxin + Oxygen + 2 H+ <=> 3,4-Dihydroxy-5-polyprenylbenzoate + 2 Oxidized [2Fe-2S] ferredoxin + H2O (R08770, EC 1.14.15.45). Catalysed by 4-hydroxy-3-polyprenylbenzoate 5-hydroxylase / 2-methoxy-6-polyprenylphenol 4-hydroxylase: TRIADDRAFT_33826.
3. 3,4-Dihydroxy-5-polyprenylbenzoate => 3-Methoxy-4-hydroxy-5-polyprenylbenzoate. 3,4-Dihydroxy-5-polyprenylbenzoate + S-Adenosyl-L-methionine <=> 3-Methoxy-4-hydroxy-5-polyprenylbenzoate + S-Adenosyl-L-homocysteine (R08771, EC 2.1.1.114). Catalysed by polyprenyldihydroxybenzoate methyltransferase / 3-demethylubiquinol 3-O-methyltransferase: TRIADDRAFT_61065.
4. 3-Methoxy-4-hydroxy-5-polyprenylbenzoate => 2-Polyprenyl-6-methoxyphenol. 3-Methoxy-4-hydroxy-5-polyprenylbenzoate <=> 2-Polyprenyl-6-methoxyphenol + CO2 (R08772, EC 4.1.1.130). Catalysed by 4-hydroxy-3-methoxy-5-polyprenylbenzoate decarboxylase: TRIADDRAFT_20604.
5. 2-Polyprenyl-6-methoxyphenol => 2-Methoxy-6-all-trans-polyprenyl-1,4-benzoquinol. 2-Polyprenyl-6-methoxyphenol + 2 Reduced [2Fe-2S] ferredoxin + Oxygen + 2 H+ <=> 2-Methoxy-6-all-trans-polyprenyl-1,4-benzoquinol + 2 Oxidized [2Fe-2S] ferredoxin + H2O (R13426, EC 1.14.15.46). Catalysed by 4-hydroxy-3-polyprenylbenzoate 5-hydroxylase / 2-methoxy-6-polyprenylphenol 4-hydroxylase: TRIADDRAFT_33826.
6. 2-Methoxy-6-all-trans-polyprenyl-1,4-benzoquinol => 5-Methoxy-2-methyl-3-(all-trans-polyprenyl)benzene-1,4-diol. S-Adenosyl-L-methionine + 2-Methoxy-6-all-trans-polyprenyl-1,4-benzoquinol <=> S-Adenosyl-L-homocysteine + 5-Methoxy-2-methyl-3-(all-trans-polyprenyl)benzene-1,4-diol (R09737, EC 2.1.1.201). Catalysed by 2-methoxy-6-polyprenyl-1,4-benzoquinol methylase: TRIADDRAFT_20328.
7. 5-Methoxy-2-methyl-3-(all-trans-polyprenyl)benzene-1,4-diol <=> 2-Polyprenyl-3-methyl-6-methoxy-1,4-benzoquinone. Reaction R13456. No gene is listed for this step.
8. 2-Polyprenyl-3-methyl-6-methoxy-1,4-benzoquinone => 2-Polyprenyl-3-methyl-5-hydroxy-6-methoxy-1,4-benzoquinone. 2-Polyprenyl-3-methyl-6-methoxy-1,4-benzoquinone + NADH + Oxygen <=> 2-Polyprenyl-3-methyl-5-hydroxy-6-methoxy-1,4-benzoquinone + NAD+ + H2O (R13408, EC 1.14.13.253). Catalysed by 3-demethoxyubiquinone 3-hydroxylase (NADH): TRIADDRAFT_24662.
9. 2-Polyprenyl-3-methyl-5-hydroxy-6-methoxy-1,4-benzoquinone <=> Ubiquinone. 2-Polyprenyl-3-methyl-5-hydroxy-6-methoxy-1,4-benzoquinone + S-Adenosyl-L-methionine <=> Ubiquinone + S-Adenosyl-L-homocysteine (R08781, EC 2.1.1.64). Catalysed by polyprenyldihydroxybenzoate methyltransferase / 3-demethylubiquinol 3-O-methyltransferase: TRIADDRAFT_61065.

Further reactions
* Phylloquinol => Vitamin K1 epoxide. Gla protein + Vitamin K1 epoxide + H2O <=> Gla protein precursor + Phylloquinol + CO2 + Oxygen (R05144, EC 4.1.1.90). Catalysed by vitamin K-dependent gamma-carboxylase: TRIADDRAFT_24664, TRIADDRAFT_30063, TRIADDRAFT_30165.
* Vitamin K1 epoxide => Phylloquinone. Phylloquinone + Oxidized dithiothreitol + H2O <=> Vitamin K1 epoxide + Dithiothreitol (R03511, EC 1.17.4.4). Catalysed by vitamin-K-epoxide reductase (warfarin-sensitive): TRIADDRAFT_6927.
* Menaquinol => 2,3-Epoxymenaquinone. 2,3-Epoxymenaquinone + Gla protein + H2O <=> Menaquinol + Gla protein precursor + CO2 + Oxygen (R09991, EC 4.1.1.90). Catalysed by vitamin K-dependent gamma-carboxylase: TRIADDRAFT_24664, TRIADDRAFT_30063, TRIADDRAFT_30165.
* 2,3-Epoxymenaquinone => Menaquinone. 2,3-Epoxymenaquinone + Dithiothreitol <=> Menaquinone + Oxidized dithiothreitol + H2O (R09992, EC 1.17.4.4). Catalysed by vitamin-K-epoxide reductase (warfarin-sensitive): TRIADDRAFT_6927.
* L-Tyrosine => 3-(4-Hydroxyphenyl)pyruvate. L-Tyrosine + 2-Oxoglutarate <=> 3-(4-Hydroxyphenyl)pyruvate + L-Glutamate (R00734, EC 2.6.1.5). Catalysed by tyrosine aminotransferase: TRIADDRAFT_33190, TRIADDRAFT_35383.
* 3-(4-Hydroxyphenyl)pyruvate => Homogentisate. 3-(4-Hydroxyphenyl)pyruvate + Oxygen <=> Homogentisate + CO2 (R02521, EC 1.13.11.27). Catalysed by 4-hydroxyphenylpyruvate dioxygenase: TRIADDRAFT_64341.
* 4-Coumarate => p-Coumaroyl-CoA. ATP + 4-Coumarate + CoA <=> AMP + Diphosphate + p-Coumaroyl-CoA (R01616, EC 6.2.1.12). Catalysed by 4-coumarate--CoA ligase: TRIADDRAFT_1761, TRIADDRAFT_18552, TRIADDRAFT_19127, TRIADDRAFT_19929, TRIADDRAFT_20283, TRIADDRAFT_27462, TRIADDRAFT_29779, TRIADDRAFT_37979, TRIADDRAFT_56199, TRIADDRAFT_56201, TRIADDRAFT_56240, TRIADDRAFT_58361, TRIADDRAFT_58362.
* 2-Hexaprenyl-3-methyl-5-hydroxy-6-methoxy-1,4-benzoquinone => Ubiquinone. 2-Hexaprenyl-3-methyl-5-hydroxy-6-methoxy-1,4-benzoquinone + S-Adenosyl-L-methionine <=> Ubiquinone-6 + S-Adenosyl-L-homocysteine (R02175, EC 2.1.1.64). Catalysed by polyprenyldihydroxybenzoate methyltransferase / 3-demethylubiquinol 3-O-methyltransferase: TRIADDRAFT_61065.
* S-Adenosyl-L-methionine + 3-Demethylubiquinone-9 <=> S-Adenosyl-L-homocysteine + Ubiquinone-9 (R07235, EC 2.1.1.64). Catalysed by polyprenyldihydroxybenzoate methyltransferase / 3-demethylubiquinol 3-O-methyltransferase: TRIADDRAFT_61065.
* 2-Polyprenyl-6-methoxyphenol + Oxygen <=> 2-Polyprenyl-6-methoxy-1,4-benzoquinone + H2O (R08773, EC 1.14.13.-). Catalysed by 4-hydroxy-3-polyprenylbenzoate 5-hydroxylase / 2-methoxy-6-polyprenylphenol 4-hydroxylase: TRIADDRAFT_33826.
* 2-Polyprenyl-6-methoxy-1,4-benzoquinone + S-Adenosyl-L-methionine <=> 2-Polyprenyl-3-methyl-6-methoxy-1,4-benzoquinone + S-Adenosyl-L-homocysteine (R08774). Catalysed by 2-methoxy-6-polyprenyl-1,4-benzoquinol methylase: TRIADDRAFT_20328.

Modules complete in this genome
* Ubiquinone biosynthesis, eukaryotes, 4-hydroxybenzoate + polyprenyl-PP => ubiquinone (M00128)
